Methane metabolism - Bradyrhizobium diazoefficiens USDA 110
KEGG pathway bja00680
Organism: Bradyrhizobium diazoefficiens USDA 110 (Prokaryotes > Bacteria > Alphaproteobacteria > Bradyrhizobium)
Derived from the reference map by orthology, which does not show that the pathway is active here.
Class: Metabolism > Energy metabolism

Methane is metabolized principally by methanotrophs and methanogens in the global carbon cycle. Methanotrophs consume methane as the only source of carbon, while methanogens produce methane as a metabolic byproduct. Methylotrophs, which are microorganisms that can obtain energy for growth by oxidizing one-carbon compounds, such as methanol and methane, are situated between methanotrophs and methanogens. Methanogens can obtain energy for growth by converting a limited number of substrates to methane under anaerobic conditions. Three types of methanogenic pathways are known: CO2 to methane, methanol to methane, and acetate to methane. Methanogens use 2-mercaptoethanesulfonate (CoM; coenzyme M) as the terminal methyl carrier in methanogenesis and have four enzymes for CoM biosynthesis. Coenzyme B-Coenzyme M heterodisulfide reductase (Hdr), requiring for the final reaction steps of methanogenic pathway, is divided into two types: cytoplasmic HdrABC in most methanogens and membrane-bound HdrED in Methanosarcina species. In methanotrophs and methyltrophs methane is oxidized to form formaldehyde, which is at the diverging point for further oxidation to CO2 for energy source and assimilation for biosynthesis. There are three pathways that convert formaldehyde to C2 or C3 compounds: serine pathway, ribulose monophosphate pathway, and xylulose monophosphate pathway. The first two pathways are found in prokaryotes and the third is found in yeast. As a special case of methylotrophs, various amines can be used as carbon sources in trimethylamine metabolism.

Serine biosynthesis, glycerate-3P => serine (module M00020, complete in this genome):
1. 3-Phospho-D-glycerate => 3-Phosphonooxypyruvate. 3-Phospho-D-glycerate + NAD+ <=> 3-Phosphonooxypyruvate + NADH + H+ (R01513, EC 1.1.1.95). Catalysed by D-3-phosphoglycerate dehydrogenase / 2-oxoglutarate reductase: serA (bll7401), blr3173, bll7965, bll6549, blr7063, bll2918, blr4558, bll6814.
2. 3-Phosphonooxypyruvate => O-Phospho-L-serine. O-Phospho-L-serine + 2-Oxoglutarate <=> 3-Phosphonooxypyruvate + L-Glutamate (R04173, EC 2.6.1.52). Catalysed by phosphoserine aminotransferase: serC (bll7402).
3. O-Phospho-L-serine => L-Serine. O-Phospho-L-serine + H2O <=> L-Serine + Orthophosphate (R00582, EC 3.1.3.3). Catalysed by phosphoserine phosphatase: serB (blr6505).

Formaldehyde assimilation, serine pathway (module M00346, partly present):
1. Glycine => L-Serine. 5,10-Methylenetetrahydrofolate + Glycine + H2O <=> Tetrahydrofolate + L-Serine (R00945, EC 2.1.2.1). Catalysed by glycine hydroxymethyltransferase: glyA (bll5033), glyA (bll5912).
2. L-Serine => Hydroxypyruvate. L-Serine + Glyoxylate <=> Hydroxypyruvate + Glycine (R00588, EC 2.6.1.45). Catalysed by alanine-glyoxylate transaminase / serine-glyoxylate transaminase / serine-pyruvate transaminase: bll6037, bll6039, blr0373.
3. Hydroxypyruvate => D-Glycerate. Reaction R01388. No gene is listed for this step.
4. D-Glycerate => 2-Phospho-D-glycerate. D-Glycerate + ATP <=> 2-Phospho-D-glycerate + ADP (R08572, EC 2.7.1.165). Catalysed by glycerate 2-kinase: blr7830.
5. 2-Phospho-D-glycerate <=> Phosphoenolpyruvate. 2-Phospho-D-glycerate <=> Phosphoenolpyruvate + H2O (R00658, EC 4.2.1.11). Catalysed by enolase 1/2/3: eno (bll4794).
6. Phosphoenolpyruvate => Oxaloacetate. Orthophosphate + Oxaloacetate <=> H2O + Phosphoenolpyruvate + CO2 (R00345, EC 4.1.1.31). Catalysed by phosphoenolpyruvate carboxylase: ppc (blr2955).
7. Oxaloacetate => (S)-Malate. (S)-Malate + NAD+ <=> Oxaloacetate + NADH + H+ (R00342, EC 1.1.1.37). Catalysed by malate dehydrogenase: mdh (bll0456).
8. (S)-Malate => L-Malyl-CoA. Reaction R01256. No gene is listed for this step.
9. L-Malyl-CoA => Glyoxylate. Reaction R00473. No gene is listed for this step.
10. Glyoxylate => Glycine. Reaction R00588 (bll6037, bll6039, blr0373), as in step 2 of module M00346.

Formaldehyde assimilation, xylulose monophosphate pathway (module M00344, partly present):
1. Formaldehyde => Glycerone. Reaction R01440. No gene is listed for this step.
2. Glycerone => Glycerone phosphate. Reaction R01011. No gene is listed for this step.
3. Glycerone phosphate <=> D-Fructose 1,6-bisphosphate. D-Fructose 1,6-bisphosphate <=> Glycerone phosphate + D-Glyceraldehyde 3-phosphate (R01068, EC 4.1.2.13). Catalysed by fructose 1,6-bisphosphate aldolase/phosphatase: bll2851; fructose-bisphosphate aldolase, class I: bll1520; fructose-bisphosphate aldolase, class II: cbbA (blr2584), bll1521.
4. D-Fructose 1,6-bisphosphate => D-Fructose 6-phosphate. D-Fructose 1,6-bisphosphate + H2O <=> D-Fructose 6-phosphate + Orthophosphate (R00762, EC 3.1.3.11). Catalysed by fructose 1,6-bisphosphate aldolase/phosphatase: bll2851; fructose-1,6-bisphosphatase I: cbbF (blr2581); fructose-1,6-bisphosphatase II / sedoheptulose-1,7-bisphosphatase: blr4363.

Further reactions:
  Acetate <=> Acetyl phosphate. ATP + Acetate <=> ADP + Acetyl phosphate (R00315, EC 2.7.2.1). Catalysed by acetate kinase: bll2517, ackA2 (blr3458).
  Acetyl phosphate <=> Acetyl-CoA. Acetyl-CoA + Orthophosphate <=> CoA + Acetyl phosphate (R00230, EC 2.3.1.8). Catalysed by phosphate acetyltransferase: pta (blr3457).
  Acetate <=> Acetyl-CoA. ATP + Acetate + CoA <=> AMP + Diphosphate + Acetyl-CoA (R00235, EC 6.2.1.1). Catalysed by acetyl-CoA synthetase: bll7367, blr0573, blr0107, blr3958.
  (2R)-3-Sulfolactate => 3-Sulfopyruvate. (2R)-3-Sulfolactate + NAD+ <=> 3-Sulfopyruvate + NADH + H+ (R07136, EC 1.1.1.37). Catalysed by malate dehydrogenase: mdh.
  D-Fructose 6-phosphate => D-Fructose 1,6-bisphosphate. ATP + D-Fructose 6-phosphate <=> ADP + D-Fructose 1,6-bisphosphate (R00756, EC 2.7.1.11). Catalysed by 6-phosphofructokinase 2: blr4659; ATP-dependent phosphofructokinase / diphosphate-dependent phosphofructokinase: bll2850.
  Methanol => Formaldehyde. Methanol + 2 Ferricytochrome cL <=> Formaldehyde + 2 Ferrocytochrome cL + 2 H+ (R01146, EC 1.1.2.10). Catalysed by lanthanide-dependent methanol dehydrogenase: mxaF' (blr6213).
  L-Serine => 5,10-Methylenetetrahydromethanopterin. L-Serine + 5,6,7,8-Tetrahydromethanopterin <=> 5,10-Methylenetetrahydromethanopterin + Glycine + H2O (R09099, EC 2.1.2.1). Catalysed by glycine hydroxymethyltransferase: glyA.
  2-Phospho-D-glycerate <=> 3-Phospho-D-glycerate (R01518, EC 5.4.2.11). Catalysed by 2,3-bisphosphoglycerate-dependent phosphoglycerate mutase: blr0686.
  Formate => CO2. Formate + NAD+ <=> H+ + CO2 + NADH (R00519, EC 1.17.1.9). Catalysed by formate dehydrogenase major subunit: blr2317, bll5478, fdhF (bll3136); formate dehydrogenase iron-sulfur subunit: bll5476, nuoF (bll3137); formate dehydrogenase subunit delta: bsl3134; formate dehydrogenase subunit gamma: bll5475, nuoE (bll3138); formate dehydrogenase beta subunit: blr2316.
  Pyruvate => Phosphoenolpyruvate. ATP + Pyruvate + H2O <=> AMP + Phosphoenolpyruvate + Orthophosphate (R00199, EC 2.7.9.2). Catalysed by pyruvate, water dikinase: ppsA (blr4655).
  Formaldehyde <=> S-(Hydroxymethyl)glutathione. Glutathione + Formaldehyde <=> S-(Hydroxymethyl)glutathione (R06982, EC 4.4.1.22). Catalysed by S-(hydroxymethyl)glutathione synthase: blr6216.
  S-(Hydroxymethyl)glutathione => S-Formylglutathione. S-(Hydroxymethyl)glutathione + NAD+ <=> S-Formylglutathione + NADH + H+ (R06983, EC 1.1.1.284). Catalysed by S-(hydroxymethyl)glutathione dehydrogenase / alcohol dehydrogenase: adhC (blr6215), bll7898, bll7981.
  S-Formylglutathione => Formate. S-Formylglutathione + H2O <=> Formate + Glutathione (R00527, EC 3.1.2.12). Catalysed by S-formylglutathione hydrolase: blr6186.

Compounds on the reference map, across all species:
CO2; Pyruvate; Acetyl-CoA; Acetate; Oxaloacetate; Glycine; Glyoxylate; Formate; L-Serine; Formaldehyde; Phosphoenolpyruvate; L-Tyrosine; D-Fructose 6-phosphate; Tetrahydrofolate; Glycerone phosphate; D-Glyceraldehyde 3-phosphate; Methanol; 5,10-Methylenetetrahydrofolate; (S)-Malate; Hydroxypyruvate; Glycerone; 3-Phospho-D-glycerate; D-Ribulose 5-phosphate; Methylamine; Acetyl phosphate; D-Xylulose 5-phosphate; CO; D-Glycerate; 2-Oxoadipate; D-Fructose 1,6-bisphosphate; Tyramine; Dimethylamine; Trimethylamine; Sulfoacetaldehyde; 2-Phospho-D-glycerate; Methanofuran; Coenzyme F420; Formylmethanofuran; O-Phospho-L-serine; S-Formylglutathione; N-Methyl-L-glutamate; Reduced coenzyme F420; Trimethylamine N-oxide; 5,6,7,8-Tetrahydromethanopterin; 5-Formyl-5,6,7,8-tetrahydromethanopterin; Methane; 3-Phosphonooxypyruvate; Coenzyme M; 2-(Methylthio)ethanesulfonate; 5,10-Methenyltetrahydromethanopterin; L-Malyl-CoA; 5,10-Methylenetetrahydromethanopterin; 5-Methyl-5,6,7,8-tetrahydromethanopterin; Coenzyme B; 5-Amino-6-(1-D-ribitylamino)uracil; Coenzyme M 7-mercaptoheptanoylthreonine-phosphate heterodisulfide; 3-Sulfopyruvate; D-arabino-Hex-3-ulose 6-phosphate; (2R)-O-Phospho-3-sulfolactate; (2R)-3-Sulfolactate; S-(Hydroxymethyl)glutathione; (R)-(Homo)2-citrate; 2-Oxopimelate; 2-Oxosuberate; 7-Oxoheptanoic acid; 7-Mercaptoheptanoic acid; 7-Mercaptoheptanoylthreonine; (-)-threo-Iso(homo)2-citrate; (R)-(Homo)3-citrate; (-)-threo-Iso(homo)3-citrate; 5-Methyl-H4SPT; Tetrahydrosarcinapterin; Coenzyme F420-3; Coenzyme F420-1; Coenzyme F420-0; 7,8-Didemethyl-8-hydroxy-5-deazariboflavin; (2S)-Lactyl-2-diphospho-5'-guanosine; (2S)-2-Phospholactate; cis-(Homo)2-aconitate; cis-(Homo)3-aconitate; gamma-Glutamyltyramine; (5-Formylfuran-3-yl)methyl phosphate; [5-(Aminomethyl)furan-3-yl]methyl phosphate; [5-(Aminomethyl)furan-3-yl]methyl diphosphate; (4-{4-[2-(gamma-L-Glutamylamino)ethyl]phenoxymethyl}furan-2-yl)methanamine; 5-Amino-5-(4-hydroxybenzyl)-6-(D-ribitylimino)-5,6-dihydrouracil; Dehydro coenzyme F420-0; Enolpyruvoyl-2-diphospho-5'-guanosine

Modules complete in this genome:
  Serine biosynthesis, glycerate-3P => serine (M00020)

Related pathways:
  Glycolysis / Gluconeogenesis; Pentose phosphate pathway; Glycine, serine and threonine metabolism; Lysine biosynthesis; Glyoxylate and dicarboxylate metabolism; Other carbon fixation pathways; Riboflavin metabolism; Folate biosynthesis; Nitrogen metabolism; Sulfur metabolism
